Glycine biosynthesis in Paenimyroides viscosum

Class: Amino-acid biosynthesis. Proteins placed by automatic annotation (unreviewed entries).

Sub-pathway: glycine from L-serine
Step 1 of 1: glycine hydroxymethyltransferase (EC 2.1.2.1). Genes: glyA (EG242_00810, A0A3P1B7X8)
  (6R)-5,10-methylene-5,6,7,8-tetrahydrofolate + glycine + H2O = (6S)-5,6,7,8-tetrahydrofolate + L-serine [RHEA:15481]
